Organism: Capsella rubella. Proteins placed by automatic annotation (unreviewed entries).

Member: protochlorophyllide reductase (EC 1.3.1.33). Genes: CARUB_v10026484mg (R0GM91), CARUB_v10009346mg (R0GXD8), CARUB_v10004971mg (R0GZY6)
  chlorophyllide a + NADP(+) = protochlorophyllide a + NADPH + H(+) [RHEA:11132]
Member: magnesium chelatase (EC 6.6.1.1). Genes: CARUB_v10026479mg (R0GA13), CARUB_v10008387mg (R0GUV3), CARUB_v10004877mg (R0GWI8)
  protoporphyrin IX + Mg(2+) + ATP + H2O = Mg-protoporphyrin IX + ADP + phosphate + 3 H(+) [RHEA:13961]
Member: glutamate-1-semialdehyde 2,1-aminomutase (EC 5.4.3.8). Genes: CARUB_v10026335mg (R0EU00), CARUB_v10017165mg (R0HJD7)
  (S)-4-amino-5-oxopentanoate = 5-aminolevulinate [RHEA:14265]
Member: isopentenyl-diphosphate Delta-isomerase (EC 5.3.3.2). Genes: CARUB_v10001624mg (R0FG65), CARUB_v10015436mg (R0I2N9)
  isopentenyl diphosphate = dimethylallyl diphosphate [RHEA:23284]
Member: magnesium-protoporphyrin IX monomethyl ester (oxidative) cyclase (EC 1.14.13.81). Genes: CARUB_v10017355mg (R0FPU7)
  Mg-protoporphyrin IX 13-monomethyl ester + 3 NADPH + 3 O2 + 2 H(+) = 3,8-divinyl protochlorophyllide a + 3 NADP(+) + 5 H2O [RHEA:33235]
Member: 3,8-divinyl protochlorophyllide a 8-vinyl-reductase (NADPH) (EC 1.3.1.75). Genes: CARUB_v10003017mg (R0FJT8)
  protochlorophyllide a + NADP(+) = 3,8-divinyl protochlorophyllide a + NADPH + H(+) [RHEA:48884]

Pathway: chlorophyll biosynthesis (porphyrin-containing compound metabolism) in Capsella rubella.
